Organism: Secale cereale
Source: MapMan bin assignment (PLAZA 5.0)

Genes assigned to this bin (2):
- GWHGASIY020142
- GWHGASIY010389

MapMan bin: Cell cycle organisation > germline development > male germ cell division > transcription factor (DUO1)
Identifier: 13.7.1.1
Parent bin: Cell cycle organisation > germline development > male germ cell division
